Folate transport and metabolism - Edaphobacter sp. 12200R-103
KEGG pathway eda04981
Organism: Edaphobacter sp. 12200R-103 (Prokaryotes > Bacteria > Acidobacteriota > Edaphobacter)
Derived from the reference map by orthology, which does not show that the pathway is active here.
Class: Organismal Systems > Digestive system

## Genes
GWR55_14125: serine hydroxymethyltransferase [K00600; EC 2.1.2.1]
GWR55_03705: 5-methyltetrahydrofolate--homocysteine methyltransferase [K00548; EC 2.1.1.13]
metH (GWR55_03710): methionine synthase [K00548; EC 2.1.1.13]
